4-aminobutanoate degradation in Papaver somniferum

Class: Amino-acid degradation. Proteins placed by automatic annotation (unreviewed entries).

Member: succinate-semialdehyde dehydrogenase (NAD(+)) (EC 1.2.1.24); succinate-semialdehyde dehydrogenase [NAD(P)(+)] (EC 1.2.1.16). Genes: C5167_002793 (A0A4Y7L2C3), C5167_046873 (A0A4Y7LGM4)
  succinate semialdehyde + NAD(+) + H2O = succinate + NADH + 2 H(+) [RHEA:13217]
